L-arginine biosynthesis I (via L-ornithine) in Penicillium italicum
Subsystem of Pitalicum (Penicillium-GEMs), a genome-scale metabolic model of Penicillium italicum. It holds 8 reactions and 10 genes.
The model file names no subsystems; reactions are grouped by the subsystem or pathway that their identifiers have in BiGG, VMH, KEGG or MetaCyc, so a group may be only a fragment of its pathway.

reaction | equation | compartment | EC | gene rule | PMID
CARBPSYN-RXN: no name ENZRXN66-581 | L-glutamine + hydrogencarbonate + H2O + 2 ATP => carbamoyl phosphate + 2 ADP + phosphate + L-glutamate + 2 H+ | CCO-CYTOSOL | - | ((KGO76233.1)) or ((KGO68796.1) and (KGO76886.1)) | -
N-ACETYLTRANSFER-RXN: no name ENZRXN-22266 | acetyl-CoA + L-glutamate => N-acetyl-L-glutamate + H+ + CoA | CCO-CYTOSOL | - | KGO69037.1 or KGO64454.1 | -
ACETYLGLUTKIN-RXN: no name ACETYLGLUTKIN-ENZRXN | N-acetyl-L-glutamate + ATP => ADP + N-acetylglutamyl-phosphate | CCO-CYTOSOL | - | KGO68599.1 | -
N-ACETYLGLUTPREDUCT-RXN: no name N-ACETYLGLUTPREDUCT-ENZRXN | NADPH + N-acetylglutamyl-phosphate + H+ => N-acetyl-L-glutamate 5-semialdehyde + NADP+ + phosphate | CCO-CYTOSOL | - | KGO68599.1 | -
ACETYLORNTRANSAM-RXN: no name ENZRXN3O-1580 | N-acetyl-L-glutamate 5-semialdehyde + L-glutamate => 2-oxoglutarate + N-acetyl-L-ornithine | CCO-CYTOSOL | - | KGO73921.1 | -
ACETYLORNDEACET-RXN: no name ENZRXN-1341 | H2O + N-acetyl-L-ornithine => L-ornithine + acetate | CCO-CYTOSOL | - | KGO76765.1 | -
ARGSUCCINSYN-RXN: no name ENZRXN3O-1591 | L-citrulline + L-aspartate + ATP => H+ + AMP + L-arginino-succinate + diphosphate | CCO-CYTOSOL | - | KGO74771.1 | -
ARGSUCCINLYA-RXN: no name ARGSUCCINLYA-ENZRXN | L-arginino-succinate => fumarate + L-arginine | CCO-CYTOSOL | - | KGO64081.1 | -

Genes: KGO76233.1, KGO68796.1, KGO76886.1, KGO76765.1, KGO69037.1, KGO64454.1, KGO74771.1, KGO68599.1, KGO64081.1, KGO73921.1